L-methionine biosynthesis via salvage pathway in Paenibacillus dendritiformis C454

Class: Amino-acid biosynthesis. Proteins placed by automatic annotation (unreviewed entries).

Sub-pathway: S-methyl-5-thio-alpha-D-ribose 1-phosphate from S-methyl-5'-thioadenosine (hydrolase route)
Step 2 of 2: S-methyl-5-thioribose kinase (EC 2.7.1.100). Genes: mtnK (PDENDC454_02385, H3SAE4)
  5-(methylsulfanyl)-D-ribose + ATP = 5-(methylsulfanyl)-alpha-D-ribose 1-phosphate + ADP + H(+) [RHEA:22312]

Sub-pathway: L-methionine from S-methyl-5-thio-alpha-D-ribose 1-phosphate
Step 1 of 6: S-methyl-5-thioribose-1-phosphate isomerase (EC 5.3.1.23). Genes: mtnA (PDENDC454_15247, H3SHN2)
  5-(methylsulfanyl)-alpha-D-ribose 1-phosphate = 5-(methylsulfanyl)-D-ribulose 1-phosphate [RHEA:19989]
Step 2 of 6: methylthioribulose 1-phosphate dehydratase (EC 4.2.1.109). Genes: mtnB (PDENDC454_27198, H3SPC9)
  5-(methylsulfanyl)-D-ribulose 1-phosphate = 5-methylsulfanyl-2,3-dioxopentyl phosphate + H2O [RHEA:15549]
Step 4 of 6: 2-hydroxy-3-keto-5-methylthiopentenyl-1-phosphate phosphatase (EC 3.1.3.87). Genes: mtnX (PDENDC454_27193, H3SPC8)
  2-hydroxy-5-methylsulfanyl-3-oxopent-1-enyl phosphate + H2O = 1,2-dihydroxy-5-(methylsulfanyl)pent-1-en-3-one + phosphate [RHEA:14481]
Step 5 of 6: acireductone dioxygenase (Fe(2+)-requiring) (EC 1.13.11.54); acireductone dioxygenase (Ni(2+)-requiring) (EC 1.13.11.53). Genes: mtnD (PDENDC454_04711, H3SBQ6)
  1,2-dihydroxy-5-(methylsulfanyl)pent-1-en-3-one + O2 = 4-methylsulfanyl-2-oxobutanoate + formate + 2 H(+) [RHEA:24504]
  1,2-dihydroxy-5-(methylsulfanyl)pent-1-en-3-one + O2 = 3-(methylsulfanyl)propanoate + CO + formate + 2 H(+) [RHEA:14161]

Not placed at a step:
Other members. Genes: PDENDC454_24600 (H3SMX3)
